Organism: Asparagus officinalis
Source: MapMan bin assignment (PLAZA 5.0)

Genes assigned to this bin (1):
- evm.TU.AsparagusV1_03.1744.V1.1

MapMan bin: Protein homeostasis > autophagy > nucleation complexes > complex-I component ATG14
Identifier: 19.3.2.5
Parent bin: Protein homeostasis > autophagy > nucleation complexes
